FAD biosynthesis in Helicobacter typhlonius

Class: Cofactor biosynthesis. Proteins placed by automatic annotation (unreviewed entries).

Sub-pathway: FAD from FMN
Step 1 of 1: FAD synthase (EC 2.7.7.2); riboflavin kinase (EC 2.7.1.26). Genes: LS75_000150 (A0A4U8S1F5)
  FMN + ATP + H(+) = FAD + diphosphate [RHEA:17237]
  riboflavin + ATP = FMN + ADP + H(+) [RHEA:14357]
